Beta-alanine biosynthesis I

Organism: Zoysia japonica
Source: Plant Reactome R-ZJA-1119567; GO: beta-alanine biosynthetic process (GO:0019483)

Inferred computationally, by protein orthology, from the curated rice pathway; names of forms and residue numbers follow that pathway's proteins.

Part of: Amino acid biosynthesis

Steps, following the curated links (steps without a link are placed after those that make their inputs):

Step 1: Conversion of spermidine to spermine
Inputs: SPM + H2O2 + 3-aminopropionaldehyde
Outputs: O2 + SPN + H2O
Location: cytosol
Enzyme or catalyst: Zjn_sc00029.1.g03880.1.am.mk [plasma membrane], spermine oxidase activity (EC 1.5.3.16)
Where:
  SPM = spermidine(3+)
  3-aminopropionaldehyde = 3-aminopropanal
  SPN = spermine(4+)

Step 2: Conversion of spermine to spermidine
Inputs: SPN + O2 + H2O
Outputs: SPM + H2O2 + 3-aminopropionaldehyde
Location: cytosol
Enzyme or catalyst: Homologues of PAO6 [plasma membrane], spermine oxidase activity (EC 1.5.3.16)
Where:
  Homologues of PAO6 = any of Zjn_sc00032.1.g00770.1.am.mkhc, Zjn_sc00003.1.g09580.1.sm.mkhc, Zjn_sc00032.1.g00790.1.sm.mkhc

Step 3: Conversion of spermidine to 1,3-diaminopropane
Inputs: H2O + hydrogen acceptor + SPM
Outputs: hydrogen donor + 4-aminobutanal + 1,3-diaminopropane
Location: cytosol
Enzyme or catalyst: Homologues of PAO6 [plasma membrane], obsolete spermidine oxidase (propane-1,3-diamine-forming) activity (EC 1.5.3.14)
Where:
  1,3-diaminopropane = trimethylenediamine
Leads to: step 4

Step 4: Conversion of 1,3-diaminopropane to 3-aminopropionaldehyde
Inputs: 1,3-diaminopropane + H2O + O2
Outputs: 3-aminopropionaldehyde + NH3 + H2O2
Location: cytosol
Enzyme or catalyst: Zjn_sc00164.1.g00160.1.am.mk, primary methylamine oxidase activity (EC 1.4.3.21)
Leads to: step 5

Step 5: Conversion of 3-aminopropionaldehyde to beta-alanine
Inputs: 3-aminopropionaldehyde + NAD(P)+ + H2O
Outputs: b-Ala + NAD(P)H
Location: cytosol
Enzyme or catalyst: Zjn_sc00039.1.g01990.1.sm.mkhc, aldehyde dehydrogenase (NAD+) activity (EC 1.2.1.3)
Where:
  NAD(P)+ = any of NAD+, NADP+
  b-Ala = beta-alanine zwitterion
  NAD(P)H = any of NADH, NADPH
Leads on, in another pathway, to: Beta-alanine methylation (in Beta-alanine betaine biosynthesis); Beta-alanine betaine biosynthesis

Participating genes (6): Zjn_sc00003.1.g09580.1.sm.mkhc, Zjn_sc00029.1.g03880.1.am.mk, Zjn_sc00032.1.g00770.1.am.mkhc, Zjn_sc00032.1.g00790.1.sm.mkhc, Zjn_sc00039.1.g01990.1.sm.mkhc, Zjn_sc00164.1.g00160.1.am.mk